Pathway: Pinene, camphor and geraniol degradation - Francisella opportunistica
KEGG pathway foo00907
Organism: Francisella opportunistica (Prokaryotes > Bacteria > other Gammaproteobacteria > Francisella)
Genes are placed on KEGG's reference pathway by orthology. The organism may not use every step.
Class: Metabolism > Metabolism of terpenoids and polyketides

Reactions
7-Methyl-3-oxo-6-octenoyl-CoA => 5-Methylhex-4-enoyl-CoA. 7-Methyl-3-oxo-6-octenoyl-CoA + CoA <=> 5-Methylhex-4-enoyl-CoA + Acetyl-CoA (R08091, EC 2.3.1.16). Catalysed by acetyl-CoA acyltransferase: CGC45_01695.
5-Methyl-3-oxo-4-hexenoyl-CoA => 3-Methylcrotonyl-CoA. 5-Methyl-3-oxo-4-hexenoyl-CoA + CoA <=> 3-Methylcrotonyl-CoA + Acetyl-CoA (R08095, EC 2.3.1.16). Catalysed by acetyl-CoA acyltransferase: CGC45_01695.
